3-deoxy-D-manno-octulosonate biosynthesis in Magnetospirillum aberrantis SpK

Class: Carbohydrate biosynthesis. Proteins placed by automatic annotation (unreviewed entries).

Sub-pathway: 3-deoxy-D-manno-octulosonate from D-ribulose 5-phosphate
Step 2 of 3: 3-deoxy-8-phosphooctulonate synthase (EC 2.5.1.55). Genes: kdsA (G4223_19655, A0A7C9V1M9)
  D-arabinose 5-phosphate + phosphoenolpyruvate + H2O = 3-deoxy-alpha-D-manno-2-octulosonate-8-phosphate + phosphate [RHEA:14053]
